Carbohydrate-active enzymes of one genome, by CAZy family (locus or protein name [GenBank protein]).
Glycoside Hydrolases (GH) in 127 proteins; GlycosylTransferases (GT) in 69 proteins; Polysaccharide Lyases (PL) in 11 proteins; Carbohydrate Esterases (CE) in 23 proteins; Carbohydrate-Binding Modules (CBM) in 46 proteins

GH1 (9): MF620_004823 [URJ67721.1]; MF620_003802 [URJ64155.1]; MF620_003898 [URJ64242.1]; MF620_004042 [URJ64379.1]; MF620_004188 [URJ64505.1]; MF620_003437 [URJ63832.1]; MF620_002248 [URJ67293.1]; MF620_001651 [URJ66746.1]; MF620_003784 [URJ64138.1]
GH2 (3): MF620_000632 [URJ65812.1]; MF620_001796 [URJ66878.1]; MF620_000215 [URJ65468.1]
GH3 (5): MF620_002425 (fragment) [URJ67454.1]; MF620_001087 (BglX) [URJ66224.1]; MF620_000290 (BglX) [URJ67485.1]; MF620_002393 [URJ67425.1]; MF620_000930 [URJ66080.1]
GH3+CBM6 (1): MF620_004659 [URJ64930.1]
GH4 (3): MF620_001025 [URJ66166.1]; MF620_000988 [URJ66131.1]; MF620_003825 [URJ64177.1]
GH5 (2): MF620_000629 [URJ65810.1]; MF620_003522 [URJ63910.1]
GH5+CBM3 (1): MF620_003559 [URJ63943.1]
GH5+CBM46 (1): MF620_004984 [URJ65236.1]
GH5+CBM59 (1): MF620_002347 [URJ67385.1]
GH6+CBM3 (1): MF620_001026 [URJ66167.1]
GH10 (1): MF620_004930 [URJ65183.1]
GH11 (1): MF620_004296 [URJ64603.1]
GH13 (5): MF620_004754 [URJ65019.1]; MF620_000645 (TreC) [URJ65821.1]; MF620_002443 [URJ67469.1]; MF620_000411 [URJ65624.1]; MF620_002333 [URJ67373.1]
GH14+CBM25+CBM25+GH13 (1): MF620_004798 [URJ65058.1]
GH16 (1): MF620_002389 [URJ67421.1]
GH18 (3): MF620_004103 [URJ64420.1]; MF620_000392 [URJ65605.1]; MF620_001507 [URJ66612.1]
GH23 (2): MF620_001601 [URJ66699.1]; MF620_003201 [URJ63609.1]
GH25 (4): MF620_002680 (fragment) [URJ67613.1]; MF620_001126 [URJ66263.1]; MF620_002679 (fragment) [URJ67612.1]; MF620_003129 [URJ63543.1]
GH26 (3): MF620_000687 [URJ65861.1]; MF620_003119 [URJ63534.1]; MF620_001171 [URJ66307.1]
GH27 (1): MF620_002235 [URJ67588.1]
GH28 (1): MF620_003135 [URJ63549.1]
GH30 (2): MF620_000931 [URJ66081.1]; MF620_000663 [URJ65838.1]
GH31 (1): MF620_001812 (YicI) [URJ66893.1]
GH32 (8): MF620_001013 [URJ66156.1]; MF620_000720 [URJ65891.1]; MF620_002416 [URJ67446.1]; MF620_002417 [URJ67447.1]; MF620_000265 [URJ65514.1]; MF620_001088 [URJ66225.1]; MF620_002408 [URJ67439.1]; MF620_004290 [URJ64598.1]
GH35 (1): MF620_000628 [URJ65809.1]
GH36 (4): MF620_000746 [URJ65913.1]; MF620_000572 [URJ65755.1]; MF620_002479 [URJ62943.1]; MF620_002326 [URJ67366.1]
GH42 (3): MF620_003075 [URJ67634.2]; MF620_001845 [URJ66925.1]; MF620_000681 [URJ65855.1]
GH43 (6): MF620_002391 [URJ67423.1]; MF620_001780 [URJ66862.1]; MF620_004749 [URJ65014.1]; MF620_000841 [URJ65997.1]; MF620_001781 [URJ66863.1]; MF620_000275 [URJ65524.1]
GH43+CBM13 (1): MF620_001504 [URJ66609.1]
GH43+CBM32 (1): MF620_004821 [URJ65080.1]
GH43+CBM6+CBM36 (1): MF620_002388 [URJ67420.1]
GH43+CBM91 (2): MF620_002465 [URJ62929.1]; MF620_003132 [URJ63546.1]
GH44+CBM35+GH26+CBM3 (1): MF620_004457 [URJ64737.1]
GH48+CBM3 (1): MF620_002301 [URJ67592.1]
GH51 (4): MF620_002967 [URJ63396.1]; MF620_000300 [URJ67486.1]; MF620_000202 [URJ65455.1]; MF620_000300 [WDZ61783.1]
GH52 (1): MF620_004796 [URJ65056.1]
GH53 (1): MF620_003074 [URJ63494.1]
GH55 (1): MF620_002890 (fragment) [URJ63325.1]
GH65 (1): MF620_000231 [URJ65484.1]
GH67 (1): MF620_004797 [URJ65057.1]
GH68 (1): MF620_000719 [URJ65890.2]
GH73 (1): MF620_004688 [URJ64958.1]
GH74+CBM3 (1): MF620_002568 [URJ63026.1]
GH78 (1): MF620_003420 [URJ63816.1]
GH81+CBM56 (1): MF620_004260 [URJ64571.1]
GH84 (1): MF620_000321 [URJ65564.1]
GH88 (2): MF620_002464 [URJ62928.1]; MF620_002120 [URJ67181.1]
GH94 (2): MF620_002297 [URJ67341.1]; MF620_000289 [URJ65538.1]
GH95 (1): MF620_004189 [URJ64506.1]
GH105 (3): MF620_000776 [URJ67509.1]; MF620_000871 [URJ66024.1]; MF620_004812 [URJ65071.1]
GH106 (1): MF620_002396 [URJ67428.1]
GH112 (1): MF620_000872 (GnpA) [URJ66025.1]
GH115 (1): MF620_002368 [URJ67402.1]
GH127 (1): MF620_000205 [URJ65458.1]
GH130 (2): MF620_004737 [URJ65002.1]; MF620_004742 [URJ65007.1]
GH140 (2): MF620_003892 [URJ67681.1]; MF620_004051 [URJ64388.1]
GH146 (2): MF620_000211 [URJ65464.1]; MF620_001003 [URJ66146.1]
GH161 (1): MF620_003783 [URJ64137.1]
GT1 (3): MF620_002462 [URJ62926.1]; MF620_004278 [URJ64586.1]; MF620_004289 [URJ64597.1]
GT2 (30): MF620_004204 [URJ64521.1]; MF620_003909 [URJ64253.1]; MF620_004472 [URJ64751.1]; MF620_003888 [URJ64234.1]; MF620_003842 (fragment) [URJ64191.1]; MF620_004471 [URJ64750.1]; MF620_004427 [URJ64711.1]; MF620_003922 [URJ64266.1]; MF620_003813 [URJ64165.1]; MF620_003925 [URJ64269.1]; MF620_004426 [URJ64710.1]; MF620_004435 [URJ67700.1]; MF620_000194 [URJ65448.1]; MF620_001557 [URJ66656.1]; MF620_001160 [URJ66296.1]; MF620_003926 [URJ64270.1]; MF620_004493 [URJ64770.1]; MF620_002656 [URJ63108.1]; MF620_004789 [URJ65050.1]; MF620_003841 (fragment) [URJ64190.1]; MF620_003816 [URJ64168.1]; MF620_003910 [URJ64254.1]; MF620_000307 [URJ65554.1]; MF620_003924 [URJ64268.1]; MF620_001165 [URJ66301.1]; MF620_001404 [URJ66516.1]; MF620_004501 [URJ64777.1]; MF620_003889 [URJ64235.1]; MF620_004442 [URJ64725.1]; MF620_004203 [URJ64520.1]
GT4 (16): MF620_001747 [URJ66832.1]; MF620_004434 [URJ64718.1]; MF620_001181 [URJ67531.1]; MF620_001167 [URJ66303.1]; MF620_003932 [URJ64276.1]; MF620_003905 [URJ64249.1]; MF620_001166 [URJ66302.1]; MF620_001800 [URJ66882.1]; MF620_003814 [URJ64166.1]; MF620_002802 (BshA) [URJ63243.1]; MF620_001182 [URJ66317.1]; MF620_001168 [URJ66304.1]; MF620_003915 [URJ64259.1]; MF620_004500 [URJ64776.1]; MF620_003890 [URJ64236.1]; MF620_002226 [URJ67274.1]
GT5 (1): MF620_002591 (GlgA) [URJ63048.1]
GT26 (3): MF620_001162 [URJ66298.1]; MF620_001183 [URJ66318.1]; MF620_004530 [URJ64805.1]
GT28 (6): MF620_002137 [URJ67196.1]; MF620_001402 [URJ66514.1]; MF620_002135 [URJ67194.1]; MF620_003172 (MurG) [URJ63582.1]; MF620_000595 [URJ65777.1]; MF620_004300 [URJ64607.1]
GT35 (1): MF620_002081 [URJ67143.1]
GT51 (4): MF620_002701 [URJ63146.1]; MF620_000107 [URJ67477.1]; MF620_003034 [URJ63458.1]; MF620_002980 [URJ63409.1]
GT119 (3): MF620_003173 (SpovE) [URJ63583.1]; MF620_003023 (FtsW) [URJ63448.1]; MF620_004565 [URJ64839.1]
GT121 (1): MF620_07650 [WDZ61938.1]
GTnc+GTnc (1): MF620_001558 [URJ66657.1]
PL1 (2): MF620_001424 [URJ66535.1]; MF620_003531 [URJ67662.1]
PL1+CBM108+CE8 (1): MF620_004279 [URJ64587.1]
PL3 (1): MF620_000907 [URJ66057.1]
PL9 (2): MF620_004810 [URJ65069.1]; MF620_002458 [URJ62922.1]
PL10 (1): MF620_001583 (PelA) [URJ66681.1]
PL11 (2): MF620_000939 [URJ67518.1]; MF620_001008 [URJ66151.1]
PL33 (1): MF620_002118 [URJ67179.1]
CE2 (1): MF620_003848 [URJ64197.1]
CE4 (12): MF620_003614 [URJ63993.1]; MF620_002136 [URJ67195.1]; MF620_002860 [URJ63297.1]; MF620_002585 [URJ63042.1]; MF620_004344 (PdaB) [URJ64632.1]; MF620_000413 (PdaA) [URJ65626.1]; MF620_004299 [URJ64606.1]; MF620_004813 [URJ65072.1]; MF620_001683 [URJ66774.1]; MF620_001955 [URJ67029.1]; MF620_004053 [URJ64390.1]; MF620_001230 [URJ66359.1]
CE4+CBM36 (1): MF620_002345 [URJ67384.1]
CE7 (2): MF620_004736 [URJ65001.1]; MF620_003556 [URJ63940.1]
CE8 (1): MF620_003133 [URJ63547.1]
CE9 (1): MF620_003875 (NagA) [URJ64224.1]
CE12 (3): MF620_003141 [URJ63554.1]; MF620_001380 [URJ67543.1]; MF620_002195 [URJ67244.1]
CE14 (1): MF620_002803 (Bshb1) [URJ63244.1]
CBM13 (1): MF620_002379 [URJ67411.1]
CBM16 (1): MF620_003499 [URJ63888.1]
CBM22+CBM22+GH10 (1): MF620_004763 [URJ65027.1]
CBM26+GH13 (1): MF620_002755 [URJ63199.1]
CBM32 (1): MF620_000654 [URJ65830.1]
CBM32+CBM13+GH5 (1): MF620_002463 [URJ62927.1]
CBM34+GH13 (1): MF620_000420 [URJ65632.1]
CBM35+CBM35+GH26 (1): MF620_000578 [URJ65761.1]
CBM38+CBM38+GH32+CBM38 (1): MF620_002418 [URJ67448.1]
CBM42+CBM42 (1): MF620_000691 (fragment) [URJ65865.1]
CBM48+GH13 (1): MF620_002592 (GlgB) [URJ63049.1]
CBM48+GH13+CBM41 (1): MF620_003585 (PulA) [URJ63967.1]
CBM50 (6): MF620_004992 [URJ65244.1]; MF620_001111 [URJ66248.1]; MF620_002646 [URJ63098.1]; MF620_001100 [URJ66237.1]; MF620_002586 [URJ63043.1]; MF620_004511 [URJ64787.1]
CBM50+CBM50 (2): MF620_003736 [URJ64095.1]; MF620_001690 [URJ66781.1]
CBM54 (1): MF620_002156 [URJ67214.1]
CBM63 (1): MF620_003294 [URJ63697.1]
CBM66+CBM66+GH32+CBM66 (1): MF620_001014 [URJ67524.1]
CBM66+PL1 (1): MF620_000223 [URJ65476.1]
CBMnc (1): MF620_003105 [URJ63523.1]

Together, these records describe Paenibacillus polymyxa R 6.14.